KBase model GCF_000008645.1: D-Glutamine and D-glutamate metabolism
Organism: Methanothermobacter thermautotrophicus str. Delta H
3 reactions.
The model file names no subsystems; reactions are grouped by the subsystem or pathway that their identifiers have in BiGG, VMH, KEGG or MetaCyc, so a group may be only a fragment of its pathway.

1. glutamate racemase (rxn00193_c0), EC 5.1.1.3
   L-Glutamate → D-Glutamate  (cytosol)
   KEGG R00260

2. UDP-N-acetylmuramoyl-L-alanine:D-glutamate ligase(ADP-forming) (rxn02008_c0), EC 6.3.2.9
   ATP + D-Glutamate + UDP-N-acetylmuramoyl-L-alanine → ADP + Phosphate + H+ + UDP-N-acetylmuramoyl-L-alanyl-D-glutamate  (cytosol)
   KEGG R02783

3. UDP-N-acetylmuramate:L-alanine ligase (ADP-forming) (rxn02286_c0), EC 6.3.2.8
   ATP + L-Alanine + UDP-MurNAc → ADP + Phosphate + H+ + UDP-N-acetylmuramoyl-L-alanine  (cytosol)
   KEGG R03193